# Flagellar assembly - Actinacidiphila reveromycinica
KEGG pathway arev02040
Organism: Actinacidiphila reveromycinica (Prokaryotes > Bacteria > Actinomycetota > Actinacidiphila)
Genes are placed on KEGG's reference pathway by orthology. The organism may not use every step.
Class: Cellular Processes > Cell motility

## Genes
* RVR_7561: RNA polymerase sigma factor FliA [K02405]
